HepG2 (ecModels, cell_lines): Glycosphingolipid metabolism
Organism: Homo sapiens
15 reactions and 49 genes.

- glucosylceramide pool + H2O => ceramide pool + glucose in the lysosome. HMR_0787 (EC 3.2.1.45), encoded by GBA1 or SAPCD1.
- dehydroepiandrosterone sulfate + H2O => dehydroepiandrosterone + sulfate in the cytosol. HMR_0794 (EC 3.1.6.2), encoded by STS.
- H2O + SM pool => ceramide pool + phosphocholine in the lysosome. HMR_0797 (EC 3.1.4.12), encoded by SMPD2 or SMPD4 or SMPD1.
- globoside + H2O => globotriaosylceramide + N-acetylgalactosamine in the lysosome. Beta-N-Acetylhexosaminidase (EC 3.2.1.52), encoded by HEXB or HEXD or HEXA.
- globotriaosylceramide + H2O => galactose + LacCer pool in the lysosome. HMR_0804 (EC 3.2.1.52), encoded by HEXB or HEXD or HEXA.
- GM1 + H2O => galactose + GM2 in the lysosome. HMR_0832 (EC 3.2.1.23), encoded by GLB1.
- GM2 + GM2A => GM2A-GM2 in the lysosome. HMR 0835, encoded by GM2A.
- GM2A-GM2 + H2O => GM2A + GM3 + N-acetylgalactosamine in the lysosome. Beta-N-Acetylhexosaminidase (EC 3.2.1.52), encoded by HEXB or HEXD or HEXA.
- GM3 + H2O => LacCer pool + N-acetylneuraminate in the lysosome. HMR_0826 (EC 3.2.1.18), encoded by NEU3 or NEU4 or NEU1.
- ceramide pool + UDP-galactose => D-galactosyl-N-acylsphingosine + UDP in the Golgi apparatus. HMR_0920 (EC 2.4.1.45), encoded by UGT8.
- D-galactosyl-N-acylsphingosine + UDP-galactose => digalactosylceramide + UDP in the Golgi apparatus. HMR_0925 (EC 2.4.1.-), encoded by GLT8D1 or B4GALT7 or PIGV or PIGB or POMGNT1 or B4GALT1 or UGGT2 or B4GALT2 or B4GALT6 or PIGZ or B4GALT4 or STT3A or UGGT1 or B4GALNT3 or PIGM or OGT or B4GALT5 or B4GALT3 or B3GALNT2 or POGLUT1 or STT3B or B3GNT2 or POFUT3 or QTGAL or B3GNT8 or B3GNT3 or B4GALNT4 or B3GLCT or POFUT4 or B3GNT9.
- D-galactosyl-N-acylsphingosine + UDP-galactose => digalactosylceramide + UDP in the cytosol. HMR_0924 (EC 2.4.1.-), encoded by GLT8D1 or B4GALT7 or PIGV or PIGB or POMGNT1 or B4GALT1 or UGGT2 or B4GALT2 or B4GALT6 or PIGZ or B4GALT4 or STT3A or UGGT1 or B4GALNT3 or PIGM or OGT or B4GALT5 or B4GALT3 or B3GALNT2 or POGLUT1 or STT3B or B3GNT2 or POFUT3 or QTGAL or B3GNT8 or B3GNT3 or B4GALNT4 or B3GLCT or POFUT4 or B3GNT9.
- glucosylceramide pool + UDP-galactose => LacCer pool + UDP in the cytosol. HMR_0926 (EC 2.4.1.-), encoded by GLT8D1 or B4GALT7 or PIGV or PIGB or POMGNT1 or B4GALT1 or UGGT2 or B4GALT2 or B4GALT6 or PIGZ or B4GALT4 or STT3A or UGGT1 or B4GALNT3 or PIGM or OGT or B4GALT5 or B4GALT3 or B3GALNT2 or POGLUT1 or STT3B or B3GNT2 or POFUT3 or QTGAL or B3GNT8 or B3GNT3 or B4GALNT4 or B3GLCT or POFUT4 or B3GNT9.
- H2O + sulfatide => D-galactosyl-N-acylsphingosine + sulfate in the lysosome. HMR_0790 (EC 3.1.6.8), encoded by ARSD or ARSA or ARSL.
- D-galactosyl-N-acylsphingosine + PAPS => PAP + sulfatide in the lysosome. HMR_0792 (EC 2.8.2.11), encoded by GAL3ST1.